One subsystem of Eremothecium_sinecaudum (Yeast-Species-GEMs, models), a genome-scale metabolic model of Eremothecium sinecaudum: 556 reactions and 228 genes (part 1 of 3).

1. 2-dehydropantoate 2-reductase, EC 1.1.1.169
   2-dehydropantoate + H+ + NADPH => (R)-pantoate + NADP(+)  (cytoplasm)
   Genes: A0A109UX93_9SACH

2. pantothenate synthase, EC 6.3.2.1
   (R)-pantoate + ATP + beta-alanine => (R)-pantothenate + AMP + diphosphate + H+  (cytoplasm)
   Genes: A0A109UXV8_9SACH or A0A0X8HX04_9SACH or A0A0X8HTB5_9SACH or A0A120K2G4_9SACH or A0A109UZH5_9SACH

3. aldehyde dehydrogenase (acetaldehyde, NADP), EC 1.2.1.4
   acetaldehyde + H2O + NADP(+) => acetate + 2 H+ + NADPH  (cytoplasm)
   Genes: A0A0X8HR92_9SACH

4. acetyl-CoA synthetase, EC 6.2.1.1
   acetate + ATP + CoA => acetyl-CoA + AMP + diphosphate  (cytoplasm)
   Genes: A0A120K263_9SACH or A0A109UWZ2_9SACH

5. 2-isopropylmalate synthase, EC 2.3.3.13
   3-methyl-2-oxobutanoate + acetyl-CoA + H2O => 2-isopropylmalate + CoA + H+  (cytoplasm)
   Genes: A0A120K1U0_9SACH

6. 2-isopropylmalate hydratase, EC 4.2.1.33
   2-isopropylmaleic acid + H2O <=> 2-isopropylmalate  (cytoplasm)
   Genes: A0A0X8HVM0_9SACH

7. acetyl-CoA C-acetyltransferase, EC 2.3.1.9
   2 acetyl-CoA <=> acetoacetyl-CoA + CoA  (cytoplasm)
   Genes: A0A0X8HRE7_9SACH

8. hydroxymethylglutaryl CoA synthase, EC 2.3.3.10
   acetoacetyl-CoA + acetyl-CoA + H2O => 3-hydroxy-3-methylglutaryl-CoA + CoA + H+  (cytoplasm)
   Genes: A0A0X8HU50_9SACH

9. hydroxymethylglutaryl CoA reductase, EC 1.1.1.34
   3-hydroxy-3-methylglutaryl-CoA + 2 H+ + 2 NADPH => (R)-mevalonate + CoA + 2 NADP(+)  (cytoplasm)
   Genes: A0A0X8HUP6_9SACH

10. mevalonate kinase (atp), EC 2.7.1.36
   (R)-mevalonate + ATP => (R)-5-phosphomevalonic acid + ADP + H+  (cytoplasm)
   Genes: A0A120K0R0_9SACH

11. phosphomevalonate kinase, EC 2.7.4.2
   (R)-5-phosphomevalonic acid + ATP => (R)-5-diphosphomevalonic acid + ADP  (cytoplasm)
   Genes: A0A109UVX7_9SACH

12. mevalonate pyrophoshate decarboxylase, EC 4.1.1.33
   (R)-5-diphosphomevalonic acid + ATP => ADP + CO2 + isopentenyl diphosphate + phosphate  (cytoplasm)
   Genes: A0A0X8HW44_9SACH

13. farnesyltranstransferase, EC 2.5.1.-, 2.5.1.1, 2.5.1.10, 2.5.1.29
   farnesyl diphosphate + isopentenyl diphosphate => geranylgeranyl diphosphate + diphosphate  (cytoplasm)
   Genes: A0A0X8HSU2_9SACH

14. isopentenyl-diphosphate D-isomerase, EC 5.3.3.2
   isopentenyl diphosphate <=> prenyl diphosphate(3-)  (cytoplasm)
   Genes: A0A120K1R4_9SACH

15. mevalonate kinase (ctp), EC 2.7.1.36
   (R)-mevalonate + CTP => (R)-5-phosphomevalonic acid + CDP + H+  (cytoplasm)
   Genes: A0A120K0R0_9SACH

16. nucleoside diphosphate kinase, EC 2.7.4.6
   ATP + CDP => ADP + CTP  (cytoplasm)
   Genes: A0A0X8HSU1_9SACH

17. mevalonate kinase (gtp), EC 2.7.1.36
   (R)-mevalonate + GTP => (R)-5-phosphomevalonic acid + GDP + H+  (cytoplasm)
   Genes: A0A120K0R0_9SACH

18. mevalonate kinase (UTP), EC 2.7.1.36
   (R)-mevalonate + UTP => (R)-5-phosphomevalonic acid + H+ + UDP  (cytoplasm)
   Genes: A0A120K0R0_9SACH

19. aldehyde dehydrogenase (indole-3-acetaldehyde, NADP), EC 1.2.1.4
   H2O + indol-3-ylacetaldehyde + NADP(+) => 2 H+ + indole-3-acetate + NADPH  (cytoplasm)
   Genes: A0A0X8HR92_9SACH

20. glucose 6-phosphate dehydrogenase, EC 1.1.1.49
   D-glucose 6-phosphate + NADP(+) => 6-O-phosphono-D-glucono-1,5-lactone + H+ + NADPH  (cytoplasm)
   Genes: A0A120K1L2_9SACH

21. 6-phosphogluconolactonase, EC 3.1.1.31
   6-O-phosphono-D-glucono-1,5-lactone + H2O => 6-phospho-D-gluconate + H+  (cytoplasm)
   Genes: AW171_hschr74455

22. phosphogluconate dehydrogenase, EC 1.1.1.44
   6-phospho-D-gluconate + NADP(+) => CO2 + D-ribulose 5-phosphate + NADPH  (cytoplasm)
   Genes: AW171_hschr31709

23. 3,4-dihydroxy-2-butanone-4-phosphate synthase, EC 4.1.99.12
   D-ribulose 5-phosphate => 2-hydroxy-3-oxobutyl phosphate + formate + H+  (cytoplasm)
   Genes: A0A109UVV0_9SACH

24. riboflavin synthase, EC 2.5.1.78
   2-hydroxy-3-oxobutyl phosphate + 5-amino-6-(D-ribitylamino)uracil => 6,7-dimethyl-8-(1-D-ribityl)lumazine + 2 H2O + phosphate  (cytoplasm)
   Genes: A0A0X8HTA7_9SACH

25. riboflavin synthase, EC 2.5.1.9
   2 6,7-dimethyl-8-(1-D-ribityl)lumazine => 5-amino-6-(D-ribitylamino)uracil + riboflavin  (cytoplasm)
   Genes: A0A109UX24_9SACH

26. riboflavin kinase, EC 2.7.1.26
   ATP + riboflavin => ADP + FMN + H+  (cytoplasm)
   Genes: A0A0X8HT70_9SACH

27. FMN adenylyltransferase, EC 2.7.7.2
   ATP + FMN + H+ => diphosphate + FAD  (cytoplasm)
   Genes: A0A120K177_9SACH

28. ribose-5-phosphate isomerase, EC 5.3.1.6
   D-ribulose 5-phosphate <=> ribose-5-phosphate  (cytoplasm)
   Genes: A0A0X8HU84_9SACH

29. phosphopentomutase, EC 5.4.2.2, 5.4.2.7
   alpha-D-ribose 1-phosphate(2-) <=> ribose-5-phosphate  (cytoplasm)
   Genes: AW171_hschr2397 or A0A120K232_9SACH

30. phosphoribosylpyrophosphate synthetase, EC 2.7.6.1
   ATP + ribose-5-phosphate => AMP + H+ + PRPP  (cytoplasm)
   Genes: (A0A0X8HR72_9SACH and AW171_hschr84684) or (A0A0X8HR72_9SACH and A0A0X8HVG8_9SACH) or (AW171_hschr84684 and A0A125RE09_9SACH)

31. anthranilate phosphoribosyltransferase, EC 2.4.2.18
   anthranilate + PRPP => diphosphate + N-(5-phospho-beta-D-ribosyl)anthranilate  (cytoplasm)
   Genes: A0A109UX50_9SACH

32. ATP phosphoribosyltransferase, EC 2.4.2.17
   ATP + PRPP => 5-phosphoribosyl-ATP + diphosphate  (cytoplasm)
   Genes: A0A0X8HRA2_9SACH

33. phosphoribosyl-ATP pyrophosphatase, EC 1.1.1.23, 3.5.4.19, 3.6.1.31
   5-phosphoribosyl-ATP + H2O => 1-(5-phosphoribosyl)-5'-AMP + diphosphate + H+  (cytoplasm)
   Genes: A0A109UYI9_9SACH

34. phosphoribosyl-AMP cyclohydrolase, EC 1.1.1.23, 3.5.4.19, 3.6.1.31
   1-(5-phosphoribosyl)-5'-AMP + H2O => 1-(5-phospho-D-ribosyl)-5-[(5-phospho-D-ribosylamino)methylideneamino]imidazole-4-carboxamide  (cytoplasm)
   Genes: A0A109UYI9_9SACH

35. 1-(5-phosphoribosyl)-5-[(5-phosphoribosylamino)methylideneamino)imidazole-4-carboxamide isomerase, EC 5.3.1.16
   1-(5-phospho-D-ribosyl)-5-[(5-phospho-D-ribosylamino)methylideneamino]imidazole-4-carboxamide => 5-[(5-phospho-1-deoxy-D-ribulos-1-ylamino)methylideneamino]-1-(5-phospho-D-ribosyl)imidazole-4-carboxamide  (cytoplasm)
   Genes: A0A0X8HSJ3_9SACH

36. Imidazole-glycerol-3-phosphate synthase, EC 2.4.2.-, 4.1.3.-
   5-[(5-phospho-1-deoxy-D-ribulos-1-ylamino)methylideneamino]-1-(5-phospho-D-ribosyl)imidazole-4-carboxamide + L-glutamine => AICAR + D-erythro-1-(imidazol-4-yl)glycerol 3-phosphate + H+ + L-glutamate  (cytoplasm)
   Genes: A0A0X8HTV1_9SACH

37. phosphoribosylaminoimidazolecarboxamide formyltransferase, EC 2.1.2.3, 3.5.4.10
   10-formyl-THF + AICAR <=> phosphoribosyl-formamido-carboxamide + THF  (cytoplasm)
   Genes: AW171_hschr63749

38. inosine monophosphate cyclohydrolase, EC 2.1.2.3, 3.5.4.10
   phosphoribosyl-formamido-carboxamide <=> H2O + IMP  (cytoplasm)
   Genes: AW171_hschr63749

39. IMP dehydrogenase, EC 1.1.1.205
   H2O + IMP + NAD => H+ + NADH + xanthosine-5-phosphate  (cytoplasm)
   Genes: A0A0X8HVE2_9SACH

40. glycine hydroxymethyltransferase, EC 2.1.2.1
   L-serine + THF <=> 5,10-methylenetetrahydrofolate + H2O + L-glycine  (cytoplasm)
   Genes: A0A109UVA6_9SACH or A0A0X8HQP7_9SACH

41. phosphoribosylglycinamidine synthetase, EC 6.3.3.1, 6.3.4.13
   5-phosphoribosylamine + ATP + L-glycine => 5-phospho-ribosyl-glycineamide + ADP + H+ + phosphate  (cytoplasm)
   Genes: A0A0X8HWF4_9SACH

42. glycinamide ribotide transformylase, EC 2.1.2.2
   10-formyl-THF + 5-phospho-ribosyl-glycineamide => 5'-phosphoribosyl-N-formylglycineamide + H+ + THF  (cytoplasm)
   Genes: A0A0X8HW12_9SACH

43. 5'-phosphoribosylformyl glycinamidine synthetase, EC 6.3.5.3
   5'-phosphoribosyl-N-formylglycineamide + ATP + H2O + L-glutamine => 5'-phosphoribosyl-N-formylglycineamidine + ADP + H+ + L-glutamate + phosphate  (cytoplasm)
   Genes: A0A120K0Q1_9SACH

44. phopshoribosylaminoimidazole synthetase, EC 6.3.3.1, 6.3.4.13
   5'-phosphoribosyl-N-formylglycineamidine + ATP => 5'-phosphoribosyl-5-aminoimidazole + ADP + 2 H+ + phosphate  (cytoplasm)
   Genes: A0A0X8HWF4_9SACH

45. phosphoribosylaminoimidazole-carboxylase, EC 4.1.1.21
   5'-phosphoribosyl-5-aminoimidazole + ATP + CO2 + H2O => ADP + H+ + phosphate + phosphoribosyl-carboxy-aminoimidazole  (cytoplasm)
   Genes: A0A0X8HTR2_9SACH

46. phosphoribosyl amino imidazolesuccinocarbozamide synthetase, EC 6.3.2.6
   ATP + L-aspartate + phosphoribosyl-carboxy-aminoimidazole => 5'-phosphoribosyl-4-(N-succinocarboxamide)-5-aminoimidazole + ADP + H+ + phosphate  (cytoplasm)
   Genes: A0A125RE08_9SACH

47. adenylosuccinate lyase (AICAR), EC 4.3.2.2
   5'-phosphoribosyl-4-(N-succinocarboxamide)-5-aminoimidazole => AICAR + fumarate  (cytoplasm)
   Genes: A0A109UX25_9SACH

48. adenylosuccinate lyase, EC 4.3.2.2
   adenylo-succinate <=> AMP + fumarate  (cytoplasm)
   Genes: A0A109UX25_9SACH

49. argininosuccinate lyase, EC 4.3.2.1
   (N(omega)-L-arginino)succinic acid <=> fumarate + L-arginine  (cytoplasm)
   Genes: A0A109V016_9SACH

50. fumarase, cytoplasmic, EC 4.2.1.2
   fumarate + H2O <=> (S)-malate  (cytoplasm)
   Genes: A0A0X8HRK6_9SACH

51. malate dehydrogenase, cytoplasmic, EC 1.1.1.37
   (S)-malate + NAD <=> H+ + NADH + oxaloacetate  (cytoplasm)
   Genes: A0A120K0R4_9SACH

52. aspartate transaminase, EC 2.6.1.1
   2-oxoglutarate + L-aspartate <=> L-glutamate + oxaloacetate  (cytoplasm)
   Genes: A0A0X8HUJ6_9SACH or A0A125RDX8_9SACH

53. 2-aminoadipate transaminase, EC 2.6.1.39, 2.6.1.57, 2.6.1.7
   2-oxoadipic acid + L-glutamate <=> 2-oxoglutarate + L-2-aminoadipate  (cytoplasm)
   Genes: A0A0X8HUV6_9SACH or A0A109UXD9_9SACH

54. glutamate synthase (NADH2), EC 1.4.1.14
   2-oxoglutarate + H+ + L-glutamine + NADH => 2 L-glutamate + NAD  (cytoplasm)
   Genes: A0A109UYQ4_9SACH

55. glutamyl-tRNA synthetase, EC 6.1.1.17
   ATP + L-glutamate + tRNA(Glu) => AMP + diphosphate + Glu-tRNA(Glu)  (cytoplasm)
   Genes: A0A0X8HW74_9SACH

56. histidinol-phosphate transaminase, EC 2.6.1.9
   3-(imidazol-4-yl)-2-oxopropyl dihydrogen phosphate + L-glutamate => 2-oxoglutarate + L-histidinol phosphate  (cytoplasm)
   Genes: A0A109UZY9_9SACH

57. isoleucine transaminase, EC 2.6.1.42
   2-oxoglutarate + L-isoleucine <=> (S)-3-methyl-2-oxopentanoate + L-glutamate  (cytoplasm)
   Genes: A0A0X8HUY9_9SACH

58. 3-methyl-2-oxopentanoate decarboxylase, EC 4.1.1.-, 4.1.1.1, 4.1.1.43, 4.1.1.74
   (S)-3-methyl-2-oxopentanoate + H+ => 2-methylbutanal + CO2  (cytoplasm)
   Genes: A0A109UZP7_9SACH or AW171_hschr2171 or AW171_hschr21022

59. aldehyde dehydrogenase (2-methylbutanol, NAD), EC 1.1.1.-, 1.1.1.1, 1.1.1.284
   2-methylbutanal + H+ + NADH => 2-methylbutanol + NAD  (cytoplasm)
   Genes: A0A120K106_9SACH or AW171_hschr84922 or A0A0X8HV18_9SACH

60. aldehyde dehydrogenase (2-methylbutanol, NADP), EC 1.1.1.-, 1.1.1.2
   2-methylbutanal + H+ + NADPH => 2-methylbutanol + NADP(+)  (cytoplasm)
   Genes: AW171_hschr24 or AW171_hschr24 or AW171_hschr63992 or AW171_hschr24 or AW171_hschr63567

61. isocitrate dehydrogenase (NADP), EC 1.1.1.42
   isocitrate + NADP(+) => 2-oxoglutarate + CO2 + NADPH  (cytoplasm)
   Genes: A0A0X8HR56_9SACH or A0A0X8HRE4_9SACH

62. L-erythro-4-hydroxyglutamate:2-oxoglutarate aminotransferase, EC 2.6.1.1
   2-oxoglutarate + erythro-4-hydroxy-L-glutamic acid => 4-hydroxy-2-oxoglutarate + L-glutamate  (cytoplasm)
   Genes: A0A0X8HUJ6_9SACH

63. leucine transaminase, EC 2.6.1.42
   2-oxoglutarate + L-leucine <=> 4-methyl-2-oxopentanoate + L-glutamate  (cytoplasm)
   Genes: A0A0X8HUY9_9SACH

64. 4-methyl-2-oxopentanoate decarboxylase, EC 4.1.1.-
   4-methyl-2-oxopentanoate + H+ => 3-methylbutanal + CO2  (cytoplasm)
   Genes: A0A109UZP7_9SACH or AW171_hschr2171 or AW171_hschr21022

65. aldehyde dehydrogenase (isoamyl alcohol, NAD), EC 1.1.1.-, 1.1.1.1, 1.1.1.284
   3-methylbutanal + H+ + NADH => isoamylol + NAD  (cytoplasm)
   Genes: A0A120K106_9SACH or AW171_hschr84922 or A0A0X8HV18_9SACH

66. phenylalanine transaminase, EC 2.6.1.39, 2.6.1.57
   2-oxoglutarate + L-phenylalanine <=> keto-phenylpyruvate + L-glutamate  (cytoplasm)
   Genes: A0A0X8HUV6_9SACH

67. saccharopine dehydrogenase (NADP, L-glutamate forming), EC 1.5.1.10
   H+ + L-allysine + L-glutamate + NADPH => H2O + L-saccharopine + NADP(+)  (cytoplasm)
   Genes: A0A109UZC6_9SACH

68. saccharopine dehydrogenase (NAD, L-lysine forming), EC 1.5.1.7
   H2O + L-saccharopine + NAD => 2-oxoglutarate + H+ + L-lysine + NADH  (cytoplasm)
   Genes: A0A0X8HT17_9SACH

69. ornithine transaminase, EC 2.6.1.13
   2-oxoglutarate + ornithine => L-glutamate + L-glutamic 5-semialdehyde  (cytoplasm)
   Genes: A0A109UZW4_9SACH

70. tyrosine transaminase, EC 2.6.1.39, 2.6.1.57
   3-(4-hydroxyphenyl)pyruvate + L-glutamate <=> 2-oxoglutarate + L-tyrosine  (cytoplasm)
   Genes: A0A0X8HUV6_9SACH

71. tryptophan transaminase, EC 2.6.1.39, 2.6.1.57
   2-oxoglutarate + L-tryptophan => indole-3-pyruvate + L-glutamate  (cytoplasm)
   Genes: A0A0X8HUV6_9SACH

72. indole-3-pyruvate decarboxylase, EC 4.1.1.-, 4.1.1.1, 4.1.1.43, 4.1.1.74
   H+ + indole-3-pyruvate => CO2 + indol-3-ylacetaldehyde  (cytoplasm)
   Genes: A0A109UZP7_9SACH or AW171_hschr2171 or AW171_hschr21022

73. aldehyde dehydrogenase (tryptophol, NAD), EC 1.1.1.-, 1.1.1.1, 1.1.1.284
   H+ + indol-3-ylacetaldehyde + NADH => NAD + tryptophol  (cytoplasm)
   Genes: A0A120K106_9SACH or AW171_hschr84922 or A0A0X8HV18_9SACH

74. valine transaminase, EC 2.6.1.42
   2-oxoglutarate + L-valine <=> 3-methyl-2-oxobutanoate + L-glutamate  (cytoplasm)
   Genes: A0A0X8HUY9_9SACH

75. 3-methyl-2-oxobutanoate decarboxylase, EC 4.1.1.-, 4.1.1.1, 4.1.1.43, 4.1.1.74
   3-methyl-2-oxobutanoate + H+ => CO2 + isobutyraldehyde  (cytoplasm)
   Genes: A0A109UZP7_9SACH or AW171_hschr2171 or AW171_hschr21022

76. aldehyde dehydrogenase (isobutyl alcohol, NAD), EC 1.1.1.-, 1.1.1.1, 1.1.1.284
   H+ + isobutyraldehyde + NADH => isobutanol + NAD  (cytoplasm)
   Genes: A0A120K106_9SACH or AW171_hschr84922 or A0A0X8HV18_9SACH

77. prephenate dehydrogenase (NADP), EC 1.3.1.13
   NADP(+) + prephenate => 3-(4-hydroxyphenyl)pyruvate + CO2 + NADPH  (cytoplasm)
   Genes: A0A120K1R0_9SACH

78. histidinol-phosphatase, EC 3.1.3.15
   H2O + L-histidinol phosphate => L-histidinol + phosphate  (cytoplasm)
   Genes: A0A0X8HV84_9SACH

79. histidinol dehydrogenase, EC 1.1.1.23, 3.5.4.19, 3.6.1.31
   H2O + L-histidinol + 2 NAD => 3 H+ + L-histidine + 2 NADH  (cytoplasm)
   Genes: A0A109UYI9_9SACH

80. L-aminoadipate-semialdehyde dehydrogenase (NADPH), EC 1.2.1.31, 1.2.1.95, 2.7.8.7
   ATP + H+ + L-2-aminoadipate + NADPH => AMP + diphosphate + L-allysine + NADP(+)  (cytoplasm)
   Genes: A0A109UWF8_9SACH and A0A109UZC4_9SACH

81. phosphoenolpyruvate carboxykinase, EC 4.1.1.49
   ATP + oxaloacetate => ADP + CO2 + phosphoenolpyruvate  (cytoplasm)
   Genes: A0A0X8HWY6_9SACH

82. 3-deoxy-D-arabino-heptulosonate 7-phosphate synthetase, EC 2.5.1.54
   D-erythrose 4-phosphate + H2O + phosphoenolpyruvate => 7-phospho-2-dehydro-3-deoxy-D-arabino-heptonic acid + phosphate  (cytoplasm)
   Genes: A0A109UZ91_9SACH

83. 3-dehydroquinate synthase, EC 1.1.1.25, 2.5.1.19, 2.7.1.71, 4.2.1.10, 4.2.3.4
   7-phospho-2-dehydro-3-deoxy-D-arabino-heptonic acid => 3-dehydroquinate + phosphate  (cytoplasm)
   Genes: ARO1

84. 3-dehydroquinate dehydratase, EC 1.1.1.25, 2.5.1.19, 2.7.1.71, 4.2.1.10, 4.2.3.4
   3-dehydroquinate => 3-dehydroshikimate + H2O  (cytoplasm)
   Genes: ARO1

85. shikimate dehydrogenase, EC 1.1.1.25, 2.5.1.19, 2.7.1.71, 4.2.1.10, 4.2.3.4
   3-dehydroshikimate + H+ + NADPH => NADP(+) + shikimate  (cytoplasm)
   Genes: ARO1

86. shikimate kinase, EC 1.1.1.25, 2.5.1.19, 2.7.1.71, 4.2.1.10, 4.2.3.4
   ATP + shikimate => 3-phosphoshikimic acid + ADP + H+  (cytoplasm)
   Genes: ARO1

87. 3-phosphoshikimate 1-carboxyvinyltransferase, EC 1.1.1.25, 2.5.1.19, 2.7.1.71, 4.2.1.10, 4.2.3.4
   3-phosphoshikimic acid + phosphoenolpyruvate => 5-O-(1-carboxyvinyl)-3-phosphoshikimic acid + phosphate  (cytoplasm)
   Genes: ARO1

88. chorismate synthase, EC 4.2.3.5
   5-O-(1-carboxyvinyl)-3-phosphoshikimic acid => chorismate + phosphate  (cytoplasm)
   Genes: A0A0X8HRF2_9SACH

89. anthranilate synthase, EC 4.1.3.27
   chorismate + L-glutamine => anthranilate + H+ + L-glutamate + pyruvate  (cytoplasm)
   Genes: A0A109V0J6_9SACH and A0A0X8HUA9_9SACH

90. pyruvate decarboxylase, EC 4.1.1.-, 4.1.1.1, 4.1.1.43, 4.1.1.74
   H+ + pyruvate => acetaldehyde + CO2  (cytoplasm)
   Genes: A0A109UZP7_9SACH or AW171_hschr2171 or AW171_hschr21022

91. acetaldehyde condensation, EC 4.1.1.-, 4.1.1.1, 4.1.1.43, 4.1.1.74
   2 acetaldehyde => (R)-acetoin  (cytoplasm)
   Genes: A0A109UZP7_9SACH or AW171_hschr2171 or AW171_hschr21022

92. pyruvate decarboxylase (acetoin-forming), EC 4.1.1.-, 4.1.1.1, 4.1.1.43, 4.1.1.74
   acetaldehyde + H+ + pyruvate => (R)-acetoin + CO2  (cytoplasm)
   Genes: A0A109UZP7_9SACH or AW171_hschr2171 or AW171_hschr21022

93. alcohol dehydrogenase, (acetaldehyde to ethanol), EC 1.1.1.1
   acetaldehyde + H+ + NADH => ethanol + NAD  (cytoplasm)
   Genes: A0A120K106_9SACH or AW171_hschr84922

94. alcohol dehydrogenase (ethanol to acetaldehyde), EC 1.1.1.1
   ethanol + NAD => acetaldehyde + H+ + NADH  (cytoplasm)
   Genes: A0A120K106_9SACH or AW171_hschr84922

95. acetaldehyde dehydrogenase, EC 1.2.1.3
   acetaldehyde + H2O + NAD => acetate + H+ + NADH  (cytoplasm)
   Genes: A0A0X8HRE3_9SACH or A0A0X8HR92_9SACH

96. chorismate mutase, EC 5.4.99.5
   chorismate => prephenate  (cytoplasm)
   Genes: A0A109UWD5_9SACH

97. prephenate dehydratase, EC 4.2.1.51
   H+ + prephenate => CO2 + H2O + keto-phenylpyruvate  (cytoplasm)
   Genes: A0A120K0R3_9SACH

98. enolase, EC 4.2.1.11
   2-phospho-D-glyceric acid <=> H2O + phosphoenolpyruvate  (cytoplasm)
   Genes: A0A109UZC9_9SACH

99. pyruvate kinase, EC 2.7.1.40
   ADP + H+ + phosphoenolpyruvate => ATP + pyruvate  (cytoplasm)
   Genes: AW171_hschr52992

100. arginase, EC 3.5.3.1
   H2O + L-arginine => ornithine + urea  (cytoplasm)
   Genes: A0A109UY09_9SACH

101. ornithine carbamoyltransferase, EC 2.1.3.3
   carbamoyl phosphate + ornithine => H+ + L-citrulline + phosphate  (cytoplasm)
   Genes: A0A120K1F7_9SACH

102. argininosuccinate synthase, EC 6.3.4.5
   ATP + L-aspartate + L-citrulline <=> (N(omega)-L-arginino)succinic acid + AMP + diphosphate + H+  (cytoplasm)
   Genes: A0A120K181_9SACH

103. ornithine decarboxylase, EC 4.1.1.17
   H+ + ornithine => CO2 + putrescine  (cytoplasm)
   Genes: A0A109UYY5_9SACH

104. imidazoleglycerol-phosphate dehydratase, EC 4.2.1.19
   D-erythro-1-(imidazol-4-yl)glycerol 3-phosphate => 3-(imidazol-4-yl)-2-oxopropyl dihydrogen phosphate + H2O  (cytoplasm)
   Genes: A0A120K1Q1_9SACH

105. phosphoribosylpyrophosphate amidotransferase, EC 2.4.2.14
   H2O + L-glutamine + PRPP => 5-phosphoribosylamine + diphosphate + L-glutamate  (cytoplasm)
   Genes: A0A0X8HV53_9SACH

106. transketolase 1, EC 2.2.1.1
   D-xylulose 5-phosphate + ribose-5-phosphate <=> glyceraldehyde 3-phosphate + sedoheptulose 7-phosphate  (cytoplasm)
   Genes: AW171_hschr2294

107. fructose-bisphosphate aldolase, EC 4.1.2.13
   D-fructose 1,6-bisphosphate <=> dihydroxyacetone phosphate + glyceraldehyde 3-phosphate  (cytoplasm)
   Genes: A0A0X8HSX2_9SACH

108. D-fructose 1-phosphate D-glyceraldehyde-3-phosphate-lyase, EC 4.1.2.13
   D-fructose 1-phosphate <=> D-glyceraldehyde + dihydroxyacetone phosphate  (cytoplasm)
   Genes: A0A0X8HSX2_9SACH

109. sedoheptulose 1,7-bisphosphate D-glyceraldehyde-3-phosphate-lyase, EC 4.1.2.13
   sedoheptulose 1,7-bisphosphate <=> D-erythrose 4-phosphate + dihydroxyacetone phosphate  (cytoplasm)
   Genes: A0A0X8HSX2_9SACH

110. transaldolase, EC 2.2.1.2
   glyceraldehyde 3-phosphate + sedoheptulose 7-phosphate <=> D-erythrose 4-phosphate + D-fructose 6-phosphate  (cytoplasm)
   Genes: A0A0X8HUM8_9SACH

111. transketolase 2, EC 2.2.1.1
   D-erythrose 4-phosphate + D-xylulose 5-phosphate <=> D-fructose 6-phosphate + glyceraldehyde 3-phosphate  (cytoplasm)
   Genes: AW171_hschr2294

112. glucose-6-phosphate isomerase, EC 5.3.1.9
   D-glucose 6-phosphate <=> D-fructose 6-phosphate  (cytoplasm)
   Genes: A0A0X8HSU0_9SACH

113. mannose-6-phosphate isomerase, EC 5.3.1.8
   D-mannose 6-phosphate <=> D-fructose 6-phosphate  (cytoplasm)
   Genes: A0A120K283_9SACH

114. phosphofructokinase, EC 2.7.1.11
   ATP + D-fructose 6-phosphate => ADP + D-fructose 1,6-bisphosphate + H+  (cytoplasm)
   Genes: A0A0X8HTZ2_9SACH or A0A0X8HRZ5_9SACH

115. fructose-bisphosphatase, EC 3.1.3.11
   D-fructose 1,6-bisphosphate + H2O => D-fructose 6-phosphate + phosphate  (cytoplasm)
   Genes: A0A109UWM0_9SACH

116. glyceraldehyde-3-phosphate dehydrogenase, EC 1.2.1.12
   glyceraldehyde 3-phosphate + NAD + phosphate <=> 1,3-bisphospho-D-glycerate + H+ + NADH  (cytoplasm)
   Genes: AW171_hschr84921

117. diphosphoglyceromutase, EC 5.4.2.11
   1,3-bisphospho-D-glycerate <=> 2,3-bisphospho-D-glyceric acid + H+  (cytoplasm)
   Genes: A0A109V0G8_9SACH

118. phosphoglycerate kinase, EC 2.7.2.3
   1,3-bisphospho-D-glycerate + ADP <=> 3-phosphonato-D-glycerate(3-) + ATP  (cytoplasm)
   Genes: A0A0X8HRB3_9SACH

119. phosphoglycerate mutase, EC 5.4.2.11
   3-phosphonato-D-glycerate(3-) <=> 2-phospho-D-glyceric acid  (cytoplasm)
   Genes: AW171_hschr265 or A0A109V0G8_9SACH

120. triose-phosphate isomerase, EC 5.3.1.1
   dihydroxyacetone phosphate <=> glyceraldehyde 3-phosphate  (cytoplasm)
   Genes: A0A109V039_9SACH

121. phosphofructokinase (s7p), EC 2.7.1.11
   ATP + sedoheptulose 7-phosphate => ADP + H+ + sedoheptulose 1,7-bisphosphate  (cytoplasm)
   Genes: A0A0X8HTZ2_9SACH or A0A0X8HRZ5_9SACH

122. sedoheptulose bisphosphatase, EC 3.1.3.37
   sedoheptulose 1,7-bisphosphate => phosphate + sedoheptulose 7-phosphate  (cytoplasm)
   Genes: A0A109UXG2_9SACH

123. ribulose 5-phosphate 3-epimerase, EC 5.1.3.1
   D-ribulose 5-phosphate <=> D-xylulose 5-phosphate  (cytoplasm)
   Genes: A0A109UX06_9SACH

124. acetyl-CoA carboxylase, reaction, EC 6.3.4.14
   acetyl-CoA + ATP + bicarbonate => ADP + H+ + malonyl-CoA + phosphate  (cytoplasm)
   Genes: A0A0X8HRE8_9SACH and A0A0X8HTX8_9SACH

125. malate synthase, EC 2.3.3.9
   acetyl-CoA + glyoxylate + H2O => (S)-malate + CoA + H+  (cytoplasm)
   Genes: A0A120K1T5_9SACH

126. 2-deoxy-D-arabino-heptulosonate 7-phosphate synthetase, EC 2.5.1.54
   D-erythrose 4-phosphate + H2O + phosphoenolpyruvate => 7-phospho-2-dehydro-3-deoxy-D-arabino-heptonic acid + phosphate  (mitochondrion)
   Genes: A0A109UZ91_9SACH

127. 2-hexaprenyl-6-methoxyphenol monooxygenase, EC 1.14.13.-, 2.1.1.114, 2.1.1.201, 2.1.1.64, 2.7.-.-
   2-hexaprenyl-6-methoxyphenol + oxygen => 2-hexaprenyl-6-methoxy-1,4-benzoquinone + H2O  (mitochondrion)
   Genes: COQ4 and A0A109UXF6_9SACH and COQ6 and A0A120K2N0_9SACH and COQ5 and COQ3 and A0A120K2M9_9SACH

128. 2-hexaprenyl-6-methoxy-1,4-benzoquinone methyltransferase, EC 1.14.13.-, 2.1.1.114, 2.1.1.201, 2.1.1.64, 2.7.-.-
   2-hexaprenyl-6-methoxy-1,4-benzoquinone + S-adenosyl-L-methionine => 2-hexaprenyl-6-methoxy-3-methyl-1,4-benzoquinone + H+ + S-adenosyl-L-homocysteine  (mitochondrion)
   Genes: COQ4 and A0A109UXF6_9SACH and COQ6 and A0A120K2N0_9SACH and COQ5 and COQ3 and A0A120K2M9_9SACH

129. quinone oxidoreductase, EC 1.14.13.-, 2.1.1.114, 2.1.1.201, 2.1.1.64, 2.7.-.-
   2-hexaprenyl-6-methoxy-3-methyl-1,4-benzoquinone + H+ + NADH + oxygen => 2-hexaprenyl-5-hydroxy-6-methoxy-3-methyl-1,4-benzoquinone + H2O + NAD  (mitochondrion)
   Genes: COQ4 and A0A109UXF6_9SACH and COQ6 and A0A120K2N0_9SACH and COQ5 and COQ3 and A0A120K2M9_9SACH

130. hexaprenyldihydroxybenzoate methyltransferase, EC 1.14.13.-, 2.1.1.114, 2.1.1.201, 2.1.1.64, 2.7.-.-
   2-hexaprenyl-5-hydroxy-6-methoxy-3-methyl-1,4-benzoquinone + H+ + S-adenosyl-L-methionine => S-adenosyl-L-homocysteine + ubiquinol-6  (mitochondrion)
   Genes: COQ4 and A0A109UXF6_9SACH and COQ6 and A0A120K2N0_9SACH and COQ5 and COQ3 and A0A120K2M9_9SACH

131. 2-oxo-4-methyl-3-carboxypentanoate decarboxylation, EC 2.6.1.42
   (2S)-2-isopropyl-3-oxosuccinate + H+ => 4-methyl-2-oxopentanoate + CO2  (mitochondrion)
   Genes: A0A0X8HUY9_9SACH

132. leucine transaminase, EC 2.6.1.42
   2-oxoglutarate + L-leucine <=> 4-methyl-2-oxopentanoate + L-glutamate  (mitochondrion)
   Genes: A0A0X8HUY9_9SACH

133. aspartate transaminase, EC 2.6.1.1
   L-glutamate + oxaloacetate => 2-oxoglutarate + L-aspartate  (mitochondrion)
   Genes: A0A125RDX8_9SACH

134. isoleucine transaminase, EC 2.6.1.42
   2-oxoglutarate + L-isoleucine <=> (S)-3-methyl-2-oxopentanoate + L-glutamate  (mitochondrion)
   Genes: A0A0X8HUY9_9SACH

135. glutamyl-tRNA synthetase, EC 6.1.1.17
   ATP + L-glutamate + tRNA(Glu) => AMP + diphosphate + Glu-tRNA(Glu)  (mitochondrion)
   Genes: A0A125RDX3_9SACH

136. N-acteylglutamate synthase, EC 2.3.1.1, 2.3.1.35
   acetyl-CoA + L-glutamate <=> CoA + H+ + N-acetyl-L-glutamate  (mitochondrion)
   Genes: A0A109UY42_9SACH

137. acetylglutamate kinase, EC 1.2.1.38, 2.7.2.8
   ATP + N-acetyl-L-glutamate => ADP + N-acetyl-L-gamma-glutamyl phosphate  (mitochondrion)
   Genes: A0A0X8HR90_9SACH

138. N-acetyl-g-glutamyl-phosphate reductase, EC 1.2.1.38, 2.7.2.8
   H+ + N-acetyl-L-gamma-glutamyl phosphate + NADPH => 2-acetamido-5-oxopentanoate + NADP(+) + phosphate  (mitochondrion)
   Genes: A0A0X8HR90_9SACH

139. aldehyde dehydrogenase (acetylaldehyde, NADP), EC 1.2.1.5
   acetaldehyde + H2O + NADP(+) => acetate + 2 H+ + NADPH  (mitochondrion)
   Genes: A0A0X8HR92_9SACH

140. acetyl-CoA synthetase, EC 6.2.1.1
   acetate + ATP + CoA => acetyl-CoA + AMP + diphosphate  (mitochondrion)
   Genes: A0A120K263_9SACH or A0A109UWZ2_9SACH

141. 2-isopropylmalate synthase, EC 2.3.3.13
   3-methyl-2-oxobutanoate + acetyl-CoA + H2O => 2-isopropylmalate + CoA + H+  (mitochondrion)
   Genes: A0A120K1U0_9SACH

142. acetyl-CoA C-acetyltransferase, EC 2.3.1.9
   2 acetyl-CoA <=> acetoacetyl-CoA + CoA  (mitochondrion)
   Genes: A0A0X8HRE7_9SACH

143. hydroxymethylglutaryl CoA synthase, EC 2.3.3.10
   acetoacetyl-CoA + acetyl-CoA + H2O => 3-hydroxy-3-methylglutaryl-CoA + CoA + H+  (mitochondrion)
   Genes: A0A0X8HU50_9SACH

144. acetyl-Coa carboxylase, EC 6.3.4.14, 6.4.1.2
   acetyl-CoA + ATP + bicarbonate => ADP + H+ + malonyl-CoA + phosphate  (mitochondrion)
   Genes: A0A0X8HTX8_9SACH

145. citrate synthase, EC 2.3.3.1
   acetyl-CoA + H2O + oxaloacetate => citrate + CoA + H+  (mitochondrion)
   Genes: A0A120K2L6_9SACH

146. citrate to cis-aconitate(3-), EC 4.2.1.3
   citrate <=> cis-aconitate + H2O  (mitochondrion)
   Genes: A0A109UYG4_9SACH

147. cis-aconitate(3-) to isocitrate, EC 4.2.1.3
   cis-aconitate + H2O <=> isocitrate  (mitochondrion)
   Genes: A0A109UYG4_9SACH

148. isocitrate dehydrogenase (NAD+), EC 1.1.1.41
   isocitrate + NAD => 2-oxoglutarate + CO2 + NADH  (mitochondrion)
   Genes: A0A109UZ47_9SACH and A0A109V0J8_9SACH

149. L-erythro-4-hydroxyglutamate:2-oxoglutarate aminotransferase, EC 2.6.1.1
   2-oxoglutarate + erythro-4-hydroxy-L-glutamic acid => 4-hydroxy-2-oxoglutarate + L-glutamate  (mitochondrion)
   Genes: A0A125RDX8_9SACH

150. valine transaminase, mitochondiral, EC 2.6.1.42
   2-oxoglutarate + L-valine <=> 3-methyl-2-oxobutanoate + L-glutamate  (mitochondrion)
   Genes: A0A0X8HUY9_9SACH

151. 3-methyl-2-oxobutanoate hydroxymethyltransferase, EC 2.1.2.11
   3-methyl-2-oxobutanoate + 5,10-methylenetetrahydrofolate + H2O => 2-dehydropantoate + THF  (mitochondrion)
   Genes: A0A120K1Q8_9SACH

152. glycine hydroxymethyltransferase, EC 2.1.2.1
   L-serine + THF <=> 5,10-methylenetetrahydrofolate + H2O + L-glycine  (mitochondrion)
   Genes: A0A109UVA6_9SACH or A0A0X8HQP7_9SACH

153. 5-aminolevulinate synthase, EC 2.3.1.37
   H+ + L-glycine + succinyl-CoA => 5-aminolevulinate + CO2 + CoA  (mitochondrion)
   Genes: A0A0X8HT60_9SACH

154. oxoglutarate dehydrogenase (lipoamide), EC 1.2.4.2, 1.8.1.4, 2.3.1.61
   2-oxoglutarate + H+ + lipoamide => CO2 + S(8)-succinyldihydrolipoamide  (mitochondrion)
   Genes: A0A109UWQ3_9SACH and A0A0X8HRS7_9SACH and A0A120K1S2_9SACH

155. oxoglutarate dehydrogenase (dihydrolipoamide S-succinyltransferase), EC 1.2.4.2, 1.8.1.4, 2.3.1.61
   CoA + S(8)-succinyldihydrolipoamide => dihydrolipoamide + succinyl-CoA  (mitochondrion)
   Genes: A0A109UWQ3_9SACH and A0A0X8HRS7_9SACH and A0A120K1S2_9SACH

156. glycine-cleavage complex (lipoamide), EC 1.2.4.2, 1.4.4.2, 1.8.1.4, 2.1.2.10, 2.3.1.61
   dihydrolipoamide + NAD => H+ + lipoamide + NADH  (mitochondrion)
   Genes: A0A109UWQ3_9SACH and A0A0X8HRS7_9SACH and A0A120K1S2_9SACH

157. succinate-CoA ligase (ADP-forming), EC 6.2.1.5
   ADP + phosphate + succinyl-CoA => ATP + CoA + succinate  (mitochondrion)
   Genes: A0A0X8HRV1_9SACH and A0A120K2M5_9SACH

158. succinate dehydrogenase (ubiquinone-6), EC 1.3.5.1
   succinate + ubiquinone-6 <=> fumarate + ubiquinol-6  (mitochondrion)
   Genes: AW171_hschr2831 and A0A0X8HWF2_9SACH and A0A0X8HT74_9SACH

159. fumarase, EC 4.2.1.2
   fumarate + H2O <=> (S)-malate  (mitochondrion)
   Genes: A0A0X8HRK6_9SACH

160. malate dehydrogenase, EC 1.1.1.37
   (S)-malate + NAD <=> H+ + NADH + oxaloacetate  (mitochondrion)
   Genes: A0A0X8HS93_9SACH

161. isocitrate dehydrogenase, EC 1.1.1.42
   isocitrate + NADP(+) => 2-oxoglutarate + CO2 + NADPH  (mitochondrion)
   Genes: A0A0X8HR56_9SACH or A0A0X8HRE4_9SACH

162. aldehyde dehydrogenase (indole-3-acetaldehyde, NADP), EC 1.2.1.5
   H2O + indol-3-ylacetaldehyde + NADP(+) => 2 H+ + indole-3-acetate + NADPH  (mitochondrion)
   Genes: A0A0X8HR92_9SACH

163. 3-isopropylmalate dehydratase, EC 4.2.1.33
   (2R,3S)-3-isopropylmalate <=> 2-isopropylmaleic acid + H2O  (cytoplasm)
   Genes: A0A0X8HVM0_9SACH

164. 3-isopropylmalate dehydrogenase, EC 1.1.1.85
   (2R,3S)-3-isopropylmalate + NAD => (2S)-2-isopropyl-3-oxosuccinate + H+ + NADH  (cytoplasm)
   Genes: A0A109UYH1_9SACH

165. 2-oxo-4-methyl-3-carboxypentanoate decarboxylation, EC 2.6.1.42
   (2S)-2-isopropyl-3-oxosuccinate + H+ => 4-methyl-2-oxopentanoate + CO2  (cytoplasm)
   Genes: A0A0X8HUY9_9SACH

166. 4-hydroxy-L-threonine synthase, EC 4.2.3.1
   4-(phosphonooxy)-L-threonine + H2O => 4-hydroxy-L-threonine + phosphate  (cytoplasm)
   Genes: A0A109V078_9SACH

167. acetolactate synthase, EC 2.2.1.6
   H+ + 2 pyruvate => 2-acetyllactic acid + CO2  (mitochondrion)
   Genes: (A0A0X8HRC3_9SACH and A0A109V045_9SACH) or A0A109V045_9SACH

168. acetohydroxy acid isomeroreductase, EC 1.1.1.86
   2-acetyllactic acid + H+ + NADPH => (R)-2,3-dihydroxy-3-methylbutanoate + NADP(+)  (mitochondrion)
   Genes: A0A109UZP0_9SACH

169. dihydroxy-acid dehydratase (2,3-dihydroxy-3-methylbutanoate), EC 4.2.1.9
   (R)-2,3-dihydroxy-3-methylbutanoate => 3-methyl-2-oxobutanoate + H2O  (mitochondrion)
   Genes: A0A120K0U6_9SACH

170. acetyl-CoA C-acyltransferase (palmitoyl-CoA), EC 2.3.1.16
   3-oxooctadecanoyl-CoA + CoA => acetyl-CoA + palmitoyl-CoA  (peroxisome)
   Genes: A0A0X8HWX1_9SACH

171. citrate synthase, peroxisomal, EC 2.3.3.16
   acetyl-CoA + H2O + oxaloacetate => citrate + CoA + H+  (peroxisome)
   Genes: A0A120K2L6_9SACH

172. malate synthase, EC 2.3.3.9
   acetyl-CoA + glyoxylate + H2O => (S)-malate + CoA + H+  (peroxisome)
   Genes: A0A120K1T5_9SACH

173. acyl-CoA oxidase (hexadecanoyl-CoA), EC 1.3.3.6
   oxygen + palmitoyl-CoA => hexadec-2-enoyl-CoA + hydrogen peroxide  (peroxisome)
   Genes: A0A0X8HW00_9SACH

174. acetyl-CoA C-acyltransferase (tetracosanoyl-CoA), EC 2.3.1.16
   3-oxohexacosanoyl-CoA + CoA => acetyl-CoA + tetracosanoyl-CoA  (peroxisome)
   Genes: A0A0X8HWX1_9SACH

175. acyl-CoA oxidase (tetracosanoyl-CoA), EC 1.3.3.6
   oxygen + tetracosanoyl-CoA => hydrogen peroxide + trans-tetracos-2-enoyl-CoA  (peroxisome)
   Genes: A0A0X8HW00_9SACH

176. acetyl-CoA C-acyltransferase (myristoyl-CoA), EC 2.3.1.16
   3-oxopalmitoyl-CoA + CoA => acetyl-CoA + myristoyl-CoA  (peroxisome)
   Genes: A0A0X8HWX1_9SACH

177. acyl-CoA oxidase (tetradecanoyl-CoA), EC 1.3.3.6
   myristoyl-CoA + oxygen => hydrogen peroxide + trans-tetradec-2-enoyl-CoA  (peroxisome)
   Genes: A0A0X8HW00_9SACH

178. acetyl-CoA C-acyltransferase (lauroyl-CoA), EC 2.3.1.16
   3-oxotetradecanoyl-CoA + CoA => acetyl-CoA + lauroyl-CoA  (peroxisome)
   Genes: A0A0X8HWX1_9SACH

179. acyl-CoA oxidase (dodecanoyl-CoA), EC 1.3.3.6
   lauroyl-CoA + oxygen => hydrogen peroxide + trans-dodec-2-enoyl-CoA  (peroxisome)
   Genes: A0A0X8HW00_9SACH

180. acetyl-CoA C-acyltransferase (octanoyl-CoA), EC 2.3.1.16
   3-oxodecanoyl-CoA + CoA => acetyl-CoA + octanoyl-CoA  (peroxisome)
   Genes: A0A0X8HWX1_9SACH

181. acyl-CoA oxidase (octanoyl-CoA), EC 1.3.3.6
   octanoyl-CoA + oxygen => hydrogen peroxide + trans-oct-2-enoyl-CoA  (peroxisome)
   Genes: A0A0X8HW00_9SACH

182. acetyl-CoA C-acyltransferase (decanoyl-CoA), EC 2.3.1.16
   3-oxolauroyl-CoA + CoA => acetyl-CoA + decanoyl-CoA  (peroxisome)
   Genes: A0A0X8HWX1_9SACH

183. acyl-CoA oxidase (decanoyl-CoA), EC 1.3.3.6
   decanoyl-CoA + oxygen => hydrogen peroxide + trans-dec-2-enoyl-CoA  (peroxisome)
   Genes: A0A0X8HW00_9SACH

184. acetyl-CoA synthetase nuclear, EC 6.2.1.1
   acetate + ATP + CoA => acetyl-CoA + AMP + diphosphate  (nucleus)
   Genes: A0A120K263_9SACH or A0A109UWZ2_9SACH

185. acyl-CoA oxidase (hexacosanoyl-CoA), EC 1.3.3.6
   hexacosanoyl-CoA + oxygen => hydrogen peroxide + trans-hexacos-2-enoyl-CoA  (peroxisome)
   Genes: A0A0X8HW00_9SACH

186. adenosine monophosphate deaminase, EC 3.5.4.6
   AMP + H+ + H2O => ammonium + IMP  (cytoplasm)
   Genes: A0A0X8HWV8_9SACH

187. adenylate kinase, EC 2.7.4.3
   AMP + ATP => 2 ADP  (cytoplasm)
   Genes: A0A0X8HV61_9SACH or ADK1

188. mitochondrial alcohol dehydrogenase, EC 1.1.1.1
   acetaldehyde + H+ + NADH => ethanol + NAD  (mitochondrion)
   Genes: A0A120K106_9SACH or AW171_hschr84922

189. aldehyde dehydrogenase (2-methylbutanol, NAD), EC 1.1.1.1
   2-methylbutanal + H+ + NADH => 2-methylbutanol + NAD  (mitochondrion)
   Genes: A0A120K106_9SACH or AW171_hschr84922

190. aldehyde dehydrogenase (2-phenylethanol, NAD), EC 1.1.1.-, 1.1.1.1, 1.1.1.284
   H+ + NADH + phenylacetaldehyde => 2-phenylethanol + NAD  (cytoplasm)
   Genes: A0A120K106_9SACH or AW171_hschr84922 or A0A0X8HV18_9SACH

191. aldehyde dehydrogenase (2-phenylethanol, NAD), EC 1.1.1.1
   H+ + NADH + phenylacetaldehyde => 2-phenylethanol + NAD  (mitochondrion)
   Genes: A0A120K106_9SACH or AW171_hschr84922

192. aldehyde dehydrogenase (3-aminopropanal, NAD), EC 1.2.1.3
   3-aminopropanal + H2O + NAD => beta-alanine + 2 H+ + NADH  (cytoplasm)
   Genes: A0A0X8HRE3_9SACH

193. aldehyde dehydrogenase (acetylaldehyde, NAD), EC 1.2.1.5
   acetaldehyde + H2O + NAD => acetate + 2 H+ + NADH  (mitochondrion)
   Genes: A0A0X8HR92_9SACH

194. aldehyde dehydrogenase (indole-3-acetaldehyde, NAD), EC 1.2.1.5
   H2O + indol-3-ylacetaldehyde + NAD => 2 H+ + indole-3-acetate + NADH  (mitochondrion)
   Genes: A0A0X8HR92_9SACH

195. aldehyde dehydrogenase (isoamyl alcohol, NAD), EC 1.1.1.1
   3-methylbutanal + H+ + NADH => isoamylol + NAD  (mitochondrion)
   Genes: A0A120K106_9SACH or AW171_hschr84922

196. aldehyde dehydrogenase (isobutyl alcohol, NAD), EC 1.1.1.1
   H+ + isobutyraldehyde + NADH => isobutanol + NAD  (mitochondrion)
   Genes: A0A120K106_9SACH or AW171_hschr84922

197. aldehyde dehydrogenase (phenylacetaldehyde, NAD), EC 1.2.1.3
   H2O + NAD + phenylacetaldehyde => 2 H+ + NADH + phenylacetic acid  (cytoplasm)
   Genes: A0A0X8HRE3_9SACH

198. aldehyde dehydrogenase (tryptophol, NAD), EC 1.1.1.1
   H+ + indol-3-ylacetaldehyde + NADH => NAD + tryptophol  (mitochondrion)
   Genes: A0A120K106_9SACH or AW171_hschr84922

199. Aminobutyraldehyde dehydrogenase, EC 1.2.1.5
   4-aminobutanal + H2O + NAD => gamma-aminobutyrate + 2 H+ + NADH  (mitochondrion)
   Genes: A0A0X8HR92_9SACH

200. catalase, EC 1.11.1.6
   2 hydrogen peroxide => 2 H2O + oxygen  (peroxisome)
   Genes: A0A0X8HW29_9SACH

201. cis-prenyltransferase step 01, EC 2.5.1.87
   farnesyl diphosphate + isopentenyl diphosphate => diphosphate + geranylgeranyl diphosphate  (lipid particle)
   Genes: A0A0X8HTP9_9SACH or A0A109UWJ2_9SACH

202. cis-prenyltransferase step 02, EC 2.5.1.87
   geranylgeranyl diphosphate + isopentenyl diphosphate => diphosphate + pentaprenyl diphosphate  (lipid particle)
   Genes: A0A0X8HTP9_9SACH or A0A109UWJ2_9SACH

203. cis-prenyltransferase step 03, EC 2.5.1.87
   isopentenyl diphosphate + pentaprenyl diphosphate => diphosphate + hexaprenyl diphosphate  (lipid particle)
   Genes: A0A0X8HTP9_9SACH or A0A109UWJ2_9SACH

204. cis-prenyltransferase step 04, EC 2.5.1.87
   hexaprenyl diphosphate + isopentenyl diphosphate => diphosphate + heptaprenyl diphosphate  (lipid particle)
   Genes: A0A0X8HTP9_9SACH or A0A109UWJ2_9SACH

205. cis-prenyltransferase step 05, EC 2.5.1.87
   heptaprenyl diphosphate + isopentenyl diphosphate => diphosphate + octaprenyl diphosphate  (lipid particle)
   Genes: A0A0X8HTP9_9SACH or A0A109UWJ2_9SACH

206. cis-prenyltransferase step 06, EC 2.5.1.87
   isopentenyl diphosphate + octaprenyl diphosphate => diphosphate + nonaprenyl diphosphate  (lipid particle)
   Genes: A0A0X8HTP9_9SACH or A0A109UWJ2_9SACH

207. cis-prenyltransferase step 07, EC 2.5.1.87
   isopentenyl diphosphate + nonaprenyl diphosphate => decaprenyl diphosphate + diphosphate  (lipid particle)
   Genes: A0A0X8HTP9_9SACH or A0A109UWJ2_9SACH

208. cis-prenyltransferase step 08, EC 2.5.1.87
   decaprenyl diphosphate + isopentenyl diphosphate => diphosphate + undecaprenyl diphosphate  (lipid particle)
   Genes: A0A0X8HTP9_9SACH or A0A109UWJ2_9SACH

209. cis-prenyltransferase step 09, EC 2.5.1.87
   isopentenyl diphosphate + undecaprenyl diphosphate => diphosphate + dodecaprenyl diphosphate  (lipid particle)
   Genes: A0A0X8HTP9_9SACH or A0A109UWJ2_9SACH

210. cis-prenyltransferase step 10, EC 2.5.1.87
   dodecaprenyl diphosphate + isopentenyl diphosphate => diphosphate + tridecaprenyl diphosphate  (lipid particle)
   Genes: A0A0X8HTP9_9SACH or A0A109UWJ2_9SACH

Subsystem: Biosynthesis of secondary metabolites